Organism: Mycobacterium numidiamassiliense. Proteins placed by automatic annotation (unreviewed entries).

Other members. Genes: lspA (MNAB215_5268, A0A2U3PH03)

Pathway: lipoprotein biosynthesis (signal peptide cleavage) (protein modification) in Mycobacterium numidiamassiliense.
